Ribosome biogenesis in eukaryotes - Empedobacter haloabium
KEGG pathway ehb03008
Organism: Empedobacter haloabium (Prokaryotes > Bacteria > Betaproteobacteria > unclassified Telluria group)
Derived from the reference map by orthology, which does not show that the pathway is active here.
Class: Genetic Information Processing > Translation

Ribosomes are the cellular factories responsible for making proteins. In eukaryotes, ribosome biogenesis involves the production and correct assembly of four rRNAs and about 80 ribosomal proteins. It requires hundreds of factors not present in the mature particle. In the absence of these proteins, ribosome biogenesis is stalled and cell growth is terminated even under optimal growth conditions. The primary pre-rRNA transcript is assembled into the 90S pre-ribosome, which contains both 40S and 60S assembly factors. Within this complex, the pre-rRNA is cleaved. pre-60S ribosomes are subjected to several sequential processing steps in the nucleoplasm involving numerous assembly intermediates before it is exported to the cytoplasm and matured into the 60S ribosomal subunit. The pre-40S ribosome is matured to the small ribosomal subunit in the cytoplasm by cleavage.

## Genes
- rnc (E7V67_017195): ribonuclease III [K03685; EC 3.1.26.3]
- orn (E7V67_007395): oligoribonuclease [K13288; EC 3.1.-.-]
